Organism: Pseudovirgaria hyperparasitica. Proteins placed by automatic annotation (unreviewed entries).

Sub-pathway: AMP from IMP
Step 1 of 2: adenylosuccinate synthase (EC 6.3.4.4). Genes: EJ05DRAFT_478974 (A0A6A6VZK3)
  IMP + L-aspartate + GTP = N(6)-(1,2-dicarboxyethyl)-AMP + GDP + phosphate + 2 H(+) [RHEA:15753]

Pathway: AMP biosynthesis via de novo pathway (purine metabolism) in Pseudovirgaria hyperparasitica.
